L-threonine degradation via oxydo-reductase pathway in Labilibaculum antarcticum

Class: Amino-acid degradation. Proteins placed by automatic annotation (unreviewed entries).

Sub-pathway: glycine from L-threonine
Step 1 of 2: L-threonine 3-dehydrogenase (EC 1.1.1.103). Genes: tdh (ALGA_0484, A0A1Y1CEV3)
  L-threonine + NAD(+) = (2S)-2-amino-3-oxobutanoate + NADH + H(+) [RHEA:13161]
Step 2 of 2: glycine C-acetyltransferase (EC 2.3.1.29). Genes: kbl (ALGA_1489, A0A1Y1CHK7)
  glycine + acetyl-CoA = (2S)-2-amino-3-oxobutanoate + CoA [RHEA:20736]
